MapMan bin: RNA processing > organelle machinery > post-transcriptional gene expression regulation > plastidial mRNA processing factor (CRP1)
Species: Arabidopsis thaliana
Database: MapMan bin assignment (PLAZA 5.0)
Identifier: 16.11.5.2
Parent bin: RNA processing > organelle machinery > post-transcriptional gene expression regulation

Genes assigned to this bin (1):
- AT5G42310 (Pentatricopeptide repeat (PPR-like) superfamily protein)
